Target: Tcea1
Organism: Mus musculus (translated from human by orthology)
Evidence: text mining, prediction, high-throughput screens or automatic expansion of pathway diagrams; not curated as such by hand
Identifier: P10711
Protein name: Transcription elongation factor A protein 1

Text-mined or predicted regulation:
- Mapk14 (Mitogen-activated protein kinase 14) acts on Tcea1 [NetworKIN; PMID 17570479]
- Transcription factors without a cited paper, each regulates transcription of Tcea1: Atf4, Mef2c, Nr2c2 [ReMap, DoRothEA confidence D]; E2f4, Egr1, Ets1, Fos, Hnf4a, Spi1, Tfap2c [PAZAR, DoRothEA confidence D]; Srf [ENCODE-proximal]; Tcf4 [ENCODE-distal]
- Phosphorylation at Ser100 by Mapk14 [KEA; PMID 17570479]